Organism: Capillimicrobium parvum 0166 1, genome GCF_021172045.1 (Actinomycetota); 6 of 10 orthologous groups of one pathway present.

- ThrA, Homoserine dehydrogenase (COG0460; EC 1.1.1.3): DSM104329_RS21450 (WP_259311895.1, 415 aa)
- MetC, Cystathionine gamma-synthase (COG0626; EC 2.5.1.48): DSM104329_RS01380 (WP_259313599.1, 366 aa), DSM104329_RS14005 (WP_259316062.1, 393 aa)
- MetE, Methionine synthase II (cobalamin-independent) (COG0620; EC 2.1.1.14): DSM104329_RS01255 (WP_259313577.1, 363 aa), DSM104329_RS01395 (WP_259313602.1, 387 aa), DSM104329_RS03615 (WP_259314030.1, 374 aa), DSM104329_RS04040 (WP_259314110.1, 402 aa), DSM104329_RS04050 (WP_259314112.1, 412 aa), DSM104329_RS08450 (WP_259314992.1, 345 aa), DSM104329_RS09915 (WP_259315273.1, 376 aa), DSM104329_RS11520 (WP_259315584.1, 348 aa), DSM104329_RS12770 (WP_259315824.1, 386 aa), DSM104329_RS16125 (WP_259310869.1, 409 aa), DSM104329_RS18535 (WP_259311332.1, 387 aa), DSM104329_RS18635 (WP_259311352.1, 385 aa), DSM104329_RS18640 (WP_259311353.1, 377 aa), DSM104329_RS18685 (WP_259311362.1, 395 aa), DSM104329_RS18870 (WP_259311398.1, 379 aa), DSM104329_RS18880 (WP_259311400.1, 377 aa), DSM104329_RS27055 (WP_259312980.1, 375 aa)
- MetH1, Methionine synthase I (cobalamin-dependent), methyltransferase domain (COG0646; EC 2.1.1.13): DSM104329_RS22585 (WP_259312113.1, 1170 aa)
- MetH2, Methionine synthase I, cobalamin-binding domain (COG1410; EC 2.1.1.13): DSM104329_RS22585 (WP_259312113.1, 1170 aa)
- MetK, S-adenosylmethionine synthetase (COG0192; EC 2.5.1.6): DSM104329_RS10990 (WP_259315483.1, 404 aa), DSM104329_RS17265 (WP_259311093.1, 406 aa), DSM104329_RS27310 (WP_259313030.1, 403 aa)
Not found in this genome: MetA (COG1897), MET2 (COG2021), MET17 (COG2873), MetK2 (COG1812)

Pathway or system: Methionine biosynthesis.
